Protein lipoylation via endogenous pathway in Rickettsia argasii T170-B

Class: Protein modification. Proteins placed by automatic annotation (unreviewed entries).

Sub-pathway: protein N(6)-(lipoyl)lysine from octanoyl-[acyl-carrier-protein]
Step 1 of 2: lipoyl(octanoyl) transferase (EC 2.3.1.181). Genes: lipB (RAT170B_0928, A0A0F3RET2)
  octanoyl-[ACP] + L-lysyl-[protein] = N(6)-octanoyl-L-lysyl-[protein] + holo-[ACP] + H(+) [RHEA:17665]
Step 2 of 2: lipoyl synthase (EC 2.8.1.8). Genes: lipA (RAT170B_0554, A0A0F3REJ0)
  [[Fe-S] cluster scaffold protein carrying a second [4Fe-4S](2+) cluster] + N(6)-octanoyl-L-lysyl-[protein] + 2 oxidized [2Fe-2S]-[ferredoxin] + 2 S-adenosyl-L-methionine + 4 H(+) = [[Fe-S] cluster scaffold protein] + N(6)-[(R)-dihydrolipoyl]-L-lysyl-[protein] + 4 Fe(3+) + 2 hydrogen sulfide + 2 5'-deoxyadenosine + 2 L-methionine + 2 reduced [2Fe-2S]-[ferredoxin] [RHEA:16585]
